Target: Nr2c1
Organism: Mus musculus (translated from human by orthology)
Identifier: Q505F1
Protein name: Nuclear receptor subfamily 2 group C member 1

Regulation collected from pathway and interaction resources:
- Mapk1 (Mitogen-activated protein kinase 1) inhibits Nr2c1 [SIGNOR; PMID 19204783]
- Signalling regulators without a cited paper, each activates Nr2c1: Lta, Tnfsf14 [KEGG]
- Phosphorylation at Thr210 by Mapk1 [PhosphoSite]
- Phosphorylation at Ser461 by Prkca [PhosphoSite]
- Phosphorylation at Ser568 by Prkca [PhosphoSite]
- Binding partners, no direction known: Hdac3 [HINT, HPRD, Lit-BM-17; PMID 11463856, 12943985, 14521922, 19204783, 21670149]; Hdac4 [HINT, HPRD; PMID 11463856, 12943985]